A KEGG organism pathway
Organism: Sciurus vulgaris (Eurasian red squirrel)
The steps and any description are KEGG's general ones. This genome's genes are matched to them by orthology.
Only part of this genome's gene assignments is listed here.

## Reactions
  (R)-Methylmalonyl-CoA <=> Succinyl-CoA (R00833, EC 5.4.99.2). Catalysed by methylmalonyl-CoA mutase: MMUT (306665547).
  Fumarate <=> (S)-Malate. (S)-Malate <=> Fumarate + H2O (R01082, EC 4.2.1.2). Catalysed by fumarate hydratase, class II: FH (306641606).
  Pyruvate => Oxaloacetate. ATP + Pyruvate + HCO3- <=> ADP + Orthophosphate + Oxaloacetate (R00344, EC 6.4.1.1). Catalysed by pyruvate carboxylase: PC (306640786).
  2-Oxoglutarate => Isocitrate. Isocitrate + NADP+ <=> 2-Oxoglutarate + CO2 + NADPH + H+ (R00267, EC 1.1.1.42). Catalysed by isocitrate dehydrogenase: IDH2 (306652807), IDH1 (306657296).
  Isocitrate => cis-Aconitate. Isocitrate <=> cis-Aconitate + H2O (R01900, EC 4.2.1.3). Catalysed by aconitate hydratase: ACO1 (306644975), ACO2 (306661892).
  cis-Aconitate => Citrate. Citrate <=> cis-Aconitate + H2O (R01325, EC 4.2.1.3). Catalysed by aconitate hydratase: ACO1, ACO2.
  Citrate => Acetyl-CoA. ATP + Citrate + CoA <=> ADP + Orthophosphate + Acetyl-CoA + Oxaloacetate (R00352, EC 2.3.3.8). Catalysed by ATP citrate (pro-S)-lyase: ACLY (306657085).
  Acetate => Acetyl-CoA. ATP + Acetate + CoA <=> AMP + Diphosphate + Acetyl-CoA (R00235, EC 6.2.1.1). Catalysed by acetyl-CoA synthetase: ACSS1 (306650995), ACSS2 (306654511).

Name of this pathway: Carbon fixation pathways in prokaryotes - Sciurus vulgaris (Eurasian red squirrel)
KEGG pathway svul00720
Class: Metabolism > Energy metabolism

Carbon fixation is an important pathway for autotrophs living in various environments. Plants and cyanobacteria fix CO2 as organic compounds using solar energy mainly by the reductive pentose phosphate cycle (also called Calvin cycle, Calvin-Benson cycle, or Calvin-Benson-Bassham cycle). There are, at least, five additional carbon fixation pathways known to exist in autotrophic bacteria and archaea, which differ in reducing compounds, energy source, and oxygen sensitivity of enzymes. (i) The reductive citric acid cycle (Arnon-Buchanan cycle) is found in microaerophiles and anaerobes, such as green sulfur bacteria. In one complete turn of this cycle, four molecules of CO2 are fixed by the enzymes that are sensitive to oxygen, resulting in the production of one molecule of oxaloacetate, which is itself an intermediate of the cycle. (ii) The reductive acetyl-CoA pathway (Wood-Ljungdahl pathway) is found in strictly anaerobic bacteria and archaea (Proteobacteria, Planctomycetes, Spirochaetes, and Euryarchaeota), some of which are methane-forming. A bifunctional enzyme, carbon monoxide dehydrogenase/acetyl-CoA synthase, catalyzes the reactions from CO2 to CO and from CO2 to a methyl group, and then to generate acetyl-CoA. (iii) The 3-hydroxypropionate bicycle is found in some green non-sulphur bacteria of the family Chloroflexaceae. In one complete turn of this bicycle, three molecules of bicarbonate are converted into one molecule of pyruvate. In addition, this bicycle provides the secondary benefit of useful intermediates for biosynthesis: acetyl-CoA, glyoxylate, and succinyl-CoA. (iv) The hydroxypropionate-hydroxybutyrate cycle is found in aerobic Crenarchaeota, Acidianus, Metallosphaera, and Sulfolobales. Some of the intermediates and the carboxylation reactions are the same as in the 3-hydroxypropionate bicycle. One complete turn of this cycle generates two molecules of acetyl-CoA, one of which is reutilized in the the cycle and the other is removed for cell material biosynthesis. (v) The dicarboxylate-hydroxybutyrate cycle was named after its intermediates: succinate (a kind of dicarboxylate) and hydroxybutyrate. This cycle has been found only in Ignicoccus hospitals, a strictly anaerobic hyperthermophilic archaea. Recent genome study suggests that this cycle may exist in Desulfurococcales (to which Ignicoccus belongs) and Thermoproteales (a taxon close to the origin of archaea). The first half of the cycle, from acetyl-CoA to succinate-CoA, corresponds to the reductive citric acid cycle and the latter half of the cycle, from succinate-CoA to two molecules of acetyl-CoA, corresponds to the hydroxypropionate-hydroxybutyrate cycle.
